A KEGG organism pathway
Organism: Enterococcus faecalis D32 (Prokaryotes > Bacteria > Bacilli > Enterococcus)
Projected from a reference pathway through KEGG orthologs, so not all of it need apply to this organism.

[Interactions and regulation (reference wiring, genes placed by orthology)]
EFD32_1726 [iscS]/EFD32_0305 [iscS] activates EFD32_2536 [thiI].

[Genes]
EFD32_1726: cysteine desulfurase [K04487; EC 2.8.1.7]
EFD32_0305: aminotransferase class-V family protein [K04487; EC 2.8.1.7]
EFD32_1724: tRNA (5-methylaminomethyl-2-thiouridylate)-methyltransferase [K00566; EC 2.8.1.13]
EFD32_1206: molybdenum cofactor biosynthesis protein A [K03639; EC 4.1.99.22]
EFD32_1205: molybdenum cofactor biosynthesis protein C [K03637; EC 4.6.1.17]
EFD32_1208: molybdenum cofactor synthesis domain protein [K03831; EC 2.7.7.75]
EFD32_2536: thiamine biosynthesis/tRNA modification protein ThiI [K03151; EC 2.8.1.4]

The pathway described above: Sulfur relay system - Enterococcus faecalis D32
KEGG pathway efd04122
Class: Genetic Information Processing > Folding, sorting and degradation
